Organism: Ananas comosus
Source: MapMan bin assignment (PLAZA 5.0)

Genes assigned to this bin (4):
Aco001207, Aco001208, LOC109713645, LOC109721213

MapMan bin: Protein homeostasis > ubiquitin-proteasome system > ubiquitin-fold protein deconjugation > ubiquitin deconjugation > UBP deubiquitinase activities > deubiquitinase (UBP3-4)
Identifier: 19.2.3.1.1.2
Parent bin: Protein homeostasis > ubiquitin-proteasome system > ubiquitin-fold protein deconjugation > ubiquitin deconjugation > UBP deubiquitinase activities
